A KEGG organism pathway
Organism: Oceaniradius stylonematis (Prokaryotes > Bacteria > Alphaproteobacteria > Oceaniradius)
Projected from a reference pathway through KEGG orthologs, so not all of it need apply to this organism.

## Interactions and regulation (reference wiring, genes placed by orthology)
Key: -> activation, -| inhibition, => induced expression, =| repressed expression, --- binding, -+- dissociation, ..> indirect effect, -/- lost interaction, ... state change.
ABWH87_15515 [MMAB] -> Cob(II)alamin (binding/association)
Cobamide coenzyme -> scpA

## Genes
ABWH87_15515: cob(I)yrinic acid a,c-diamide adenosyltransferase [K00798; EC 2.5.1.17]
scpA (ABWH87_11355): (GenBank) methylmalonyl-CoA mutase [K01847; EC 5.4.99.2]
bmt (ABWH87_03245): (GenBank) betaine--homocysteine S-methyltransferase [K00548; EC 2.1.1.13]
ABWH87_11680: methyltetrahydrofolate cobalamin methyltransferase [K00548; EC 2.1.1.13]

Name of this pathway: Cobalamin transport and metabolism - Oceaniradius stylonematis
KEGG pathway ost04980
Class: Organismal Systems > Digestive system
